Lysine biosynthesis - Kluyveromyces lactis
KEGG pathway kla00300
Organism: Kluyveromyces lactis (Eukaryotes > Fungi > Ascomycetes > Saccharomycetes)
Projected from a reference pathway through KEGG orthologs, so not all of it need apply to this organism.
Class: Metabolism > Amino acid metabolism

[Lysine biosynthesis, AAA pathway, 2-oxoglutarate => 2-aminoadipate => lysine (module M00030, complete in this genome)]
1) 2-Oxoglutarate + Acetyl-CoA => (R)-2-Hydroxybutane-1,2,4-tricarboxylate. Acetyl-CoA + H2O + 2-Oxoglutarate <=> (R)-2-Hydroxybutane-1,2,4-tricarboxylate + CoA (R00271, EC 2.3.3.14). Catalysed by homocitrate synthase: KLLA0_F05489g, KLLA0_E23695g.
2) (R)-2-Hydroxybutane-1,2,4-tricarboxylate <=> (Z)-But-1-ene-1,2,4-tricarboxylate. (R)-2-Hydroxybutane-1,2,4-tricarboxylate <=> (Z)-But-1-ene-1,2,4-tricarboxylate + H2O (R03444, EC 4.2.1.-). Catalysed by homoaconitase: KLLA0_C03432g.
3) (Z)-But-1-ene-1,2,4-tricarboxylate <=> Homoisocitrate. Homoisocitrate <=> (Z)-But-1-ene-1,2,4-tricarboxylate + H2O (R04371, EC 4.2.1.36). Catalysed by homoaconitate hydratase: KLLA0_C15125g.
4) Homoisocitrate <=> 2-Oxoadipate. Homoisocitrate + NAD+ <=> 2-Oxoadipate + CO2 + NADH + H+ (R01934, EC 1.1.1.87). Catalysed by homoisocitrate dehydrogenase: KLLA0_E08339g.
5) 2-Oxoadipate <=> L-2-Aminoadipate. L-2-Aminoadipate + 2-Oxoglutarate <=> 2-Oxoadipate + L-Glutamate (R01939, EC 2.6.1.39). Catalysed by aromatic amino acid aminotransferase I / 2-aminoadipate transaminase: KLLA0_F10021g, KLLA0_A04906g.
6) L-2-Aminoadipate => L-2-Aminoadipate adenylate. L-2-Aminoadipate + ATP <=> L-2-Aminoadipate adenylate + Diphosphate (R03098, EC 1.2.1.95). Catalysed by L-2-aminoadipate reductase: KLLA0_B09218g.
7) L-2-Aminoadipate adenylate => alpha-Aminoadipoyl-S-acyl enzyme. L-2-Aminoadipate adenylate + Holo-Lys2 <=> alpha-Aminoadipoyl-S-acyl enzyme + AMP (R04863, EC 1.2.1.95). Catalysed by L-2-aminoadipate reductase: KLLA0_B09218g.
8) alpha-Aminoadipoyl-S-acyl enzyme => L-2-Aminoadipate 6-semialdehyde. alpha-Aminoadipoyl-S-acyl enzyme + NADPH + H+ <=> L-2-Aminoadipate 6-semialdehyde + Holo-Lys2 + NADP+ (R04390, EC 1.2.1.95). Catalysed by L-2-aminoadipate reductase: KLLA0_B09218g.
9) L-2-Aminoadipate 6-semialdehyde <=> N6-(L-1,3-Dicarboxypropyl)-L-lysine. N6-(L-1,3-Dicarboxypropyl)-L-lysine + NADP+ + H2O <=> L-Glutamate + L-2-Aminoadipate 6-semialdehyde + NADPH + H+ (R02315, EC 1.5.1.10). Catalysed by saccharopine dehydrogenase (NADP+, L-glutamate forming): KLLA0_C18744g.
10) N6-(L-1,3-Dicarboxypropyl)-L-lysine <=> L-Lysine. N6-(L-1,3-Dicarboxypropyl)-L-lysine + NAD+ + H2O <=> L-Lysine + 2-Oxoglutarate + NADH + H+ (R00715, EC 1.5.1.7). Catalysed by saccharopine dehydrogenase (NAD+, L-lysine forming): KLLA0_E07987g.

[Further reactions]
- L-Aspartate => 4-Phospho-L-aspartate. ATP + L-Aspartate <=> ADP + 4-Phospho-L-aspartate (R00480, EC 2.7.2.4). Catalysed by aspartate kinase: KLLA0_F27599g.
- 4-Phospho-L-aspartate => L-Aspartate 4-semialdehyde. L-Aspartate 4-semialdehyde + Orthophosphate + NADP+ <=> 4-Phospho-L-aspartate + NADPH + H+ (R02291, EC 1.2.1.11). Catalysed by aspartate-semialdehyde dehydrogenase: KLLA0_D16731g.
- L-Homoserine <=> L-Aspartate 4-semialdehyde. L-Homoserine + NAD+ <=> L-Aspartate 4-semialdehyde + NADH + H+ (R01773, EC 1.1.1.3). Catalysed by homoserine dehydrogenase: KLLA0_B03872g.
- L-Homoserine <=> L-Aspartate 4-semialdehyde. L-Homoserine + NADP+ <=> L-Aspartate 4-semialdehyde + NADPH + H+ (R01775, EC 1.1.1.3). Catalysed by homoserine dehydrogenase: KLLA0_B03872g.

[Modules complete in this genome]
- Lysine biosynthesis, AAA pathway, 2-oxoglutarate => 2-aminoadipate => lysine (M00030)
- Lysine biosynthesis, 2-oxoglutarate => 2-oxoadipate (M00433)
